Organism: Erigeron canadensis
Source: MapMan bin assignment (PLAZA 5.0)

Genes assigned to this bin (5):
ECA233G0344, ECA233G2134, ECA238G0334, ECA240G3426, ECA248G2352

MapMan bin: Protein homeostasis > ubiquitin-proteasome system > membrane-associated protein degradation > CDC48-NPL4-UFD1 chaperone complex > component UFD1
Identifier: 19.2.4.1.2
Parent bin: Protein homeostasis > ubiquitin-proteasome system > membrane-associated protein degradation > CDC48-NPL4-UFD1 chaperone complex
